Ribosome - Psychroserpens ponticola
KEGG pathway ppon03010
Organism: Psychroserpens ponticola (Prokaryotes > Bacteria > Bacteroidota > Psychroserpens)
Derived from the reference map by orthology, which does not show that the pathway is active here.
Class: Genetic Information Processing > Translation

Genes:
MUN68_004735: 16S ribosomal RNA [K01977]
MUN68_013260: 16S ribosomal RNA [K01977]
MUN68_004750: 23S ribosomal RNA [K01980]
MUN68_013245: 23S ribosomal RNA [K01980]
rrf (MUN68_004755): 5S ribosomal RNA [K01985]
rrf (MUN68_013240): 5S ribosomal RNA [K01985]
rpsA (MUN68_006050): 30S ribosomal protein S1 [K02945]
rpsB (MUN68_000495): 30S ribosomal protein S2 [K02967]
rpsC (MUN68_002400): 30S ribosomal protein S3 [K02982]
rpsD (MUN68_002495): 30S ribosomal protein S4 [K02986]
rpsE (MUN68_002455): 30S ribosomal protein S5 [K02988]
rpsF (MUN68_011005): 30S ribosomal protein S6 [K02990]
rpsG (MUN68_002355): 30S ribosomal protein S7 [K02992]
rpsH (MUN68_002440): 30S ribosomal protein S8 [K02994]
rpsI (MUN68_000500): 30S ribosomal protein S9 [K02996]
rpsJ (MUN68_002365): 30S ribosomal protein S10 [K02946]
rpsK (MUN68_002490): 30S ribosomal protein S11 [K02948]
rpsL (MUN68_002350): 30S ribosomal protein S12 [K02950]
rpsM (MUN68_002485): 30S ribosomal protein S13 [K02952]
rpsN (MUN68_002435): 30S ribosomal protein S14 [K02954]
rpsO (MUN68_013705): 30S ribosomal protein S15 [K02956]
MUN68_015015: 30S ribosomal protein S16 [K02959]
rpsQ (MUN68_002415): 30S ribosomal protein S17 [K02961]
rpsR (MUN68_011000): 30S ribosomal protein S18 [K02963]
rpsS (MUN68_002390): 30S ribosomal protein S19 [K02965]
rpsT (MUN68_002830): 30S ribosomal protein S20 [K02968]
rpsU (MUN68_001030): 30S ribosomal protein S21 [K02970]
rpsU (MUN68_012085): 30S ribosomal protein S21 [K02970]
rplA (MUN68_012025): 50S ribosomal protein L1 [K02863]
rplB (MUN68_002385): 50S ribosomal protein L2 [K02886]
rplC (MUN68_002370): 50S ribosomal protein L3 [K02906]
rplD (MUN68_002375): 50S ribosomal protein L4 [K02926]
rplE (MUN68_002430): 50S ribosomal protein L5 [K02931]
rplF (MUN68_002445): 50S ribosomal protein L6 [K02933]
rplI (MUN68_010995): 50S ribosomal protein L9 [K02939]
rplJ (MUN68_012020): 50S ribosomal protein L10 [K02864]
rplK (MUN68_012030): 50S ribosomal protein L11 [K02867]
rplL (MUN68_012015): 50S ribosomal protein L7/L12 [K02935]
rplM (MUN68_000505): 50S ribosomal protein L13 [K02871]
rplN (MUN68_002420): 50S ribosomal protein L14 [K02874]
rplO (MUN68_002465): 50S ribosomal protein L15 [K02876]
rplP (MUN68_002405): 50S ribosomal protein L16 [K02878]
rplQ (MUN68_002505): 50S ribosomal protein L17 [K02879]
rplR (MUN68_002450): 50S ribosomal protein L18 [K02881]
rplS (MUN68_004835): 50S ribosomal protein L19 [K02884]
rplT (MUN68_004715): 50S ribosomal protein L20 [K02887]
rplU (MUN68_017405): 50S ribosomal protein L21 [K02888]
rplV (MUN68_002395): 50S ribosomal protein L22 [K02890]
rplW (MUN68_002380): 50S ribosomal protein L23 [K02892]
rplX (MUN68_002425): 50S ribosomal protein L24 [K02895]
MUN68_000175: 50S ribosomal protein L25/general stress protein Ctc [K02897]
rpmA (MUN68_017410): 50S ribosomal protein L27 [K02899]
rpmB (MUN68_012790): 50S ribosomal protein L28 [K02902]
rpmC (MUN68_002410): 50S ribosomal protein L29 [K02904]
rpmD (MUN68_002460): 50S ribosomal protein L30 [K02907]
MUN68_011225: type B 50S ribosomal protein L31 [K02909]
rpmF (MUN68_017035): 50S ribosomal protein L32 [K02911]
rpmG (MUN68_012785): 50S ribosomal protein L33 [K02913]
rpmH (MUN68_011175): 50S ribosomal protein L34 [K02914]
rpmI (MUN68_004720): 50S ribosomal protein L35 [K02916]
ykgO (MUN68_002480): type B 50S ribosomal protein L36 [K02919]
